Phospholipid metabolism in Gordonibacter urolithinfaciens

Class: Lipid metabolism. Proteins placed by automatic annotation (unreviewed entries).

Member: acyl phosphate:glycerol-3-phosphate acyltransferase (EC 2.3.1.275). Genes: plsY (GO738_13435, A0A6N8IKG9)
  an acyl phosphate + sn-glycerol 3-phosphate = a 1-acyl-sn-glycero-3-phosphate + phosphate [RHEA:34075]
Member: phosphate acyltransferase (EC 2.3.1.274). Genes: plsX (GO738_13605, A0A6N8IKD7)
  a fatty acyl-[ACP] + phosphate = an acyl phosphate + holo-[ACP] [RHEA:42292]
Other members. Genes: GO738_04585 (A0A1Y4FZW7), pgsA (GO738_04275, A0A6N8IFJ7)
